# Propanoate metabolism - Shewanella woodyi
KEGG pathway swd00640
Organism: Shewanella woodyi (Prokaryotes > Bacteria > other Gammaproteobacteria > Shewanella)
Derived from the reference map by orthology, which does not show that the pathway is active here.
Class: Metabolism > Carbohydrate metabolism

Methylcitrate cycle (module M00982, complete in this genome):
1) Oxaloacetate + Propanoyl-CoA <=> 2-Methylcitrate. 2-Methylcitrate + CoA <=> Propanoyl-CoA + Oxaloacetate + H2O (R00931, EC 2.3.3.5). Catalysed by 2-methylcitrate synthase: Swoo_2498.
2) 2-Methylcitrate => 2-Methyl-trans-aconitate. 2-Methylcitrate <=> 2-Methyl-trans-aconitate + H2O (R11263, EC 4.2.1.117). Catalysed by 2-methylcitrate dehydratase (2-methyl-trans-aconitate forming): Swoo_2497.
3) 2-Methyl-trans-aconitate <=> (Z)-But-2-ene-1,2,3-tricarboxylate (R11264, EC 5.3.3.-). Catalysed by 2-methylaconitate isomerase: Swoo_2496.
4) (Z)-But-2-ene-1,2,3-tricarboxylate <=> (2S,3R)-3-Hydroxybutane-1,2,3-tricarboxylate. (2S,3R)-3-Hydroxybutane-1,2,3-tricarboxylate <=> (Z)-But-2-ene-1,2,3-tricarboxylate + H2O (R04425, EC 4.2.1.99). Catalysed by aconitate hydratase 2 / 2-methylisocitrate dehydratase: Swoo_0285.
5) (2S,3R)-3-Hydroxybutane-1,2,3-tricarboxylate <=> Succinate. (2S,3R)-3-Hydroxybutane-1,2,3-tricarboxylate <=> Pyruvate + Succinate (R00409, EC 4.1.3.30). Catalysed by methylisocitrate lyase: Swoo_2499.
6) Succinate => Fumarate. Quinone + Succinate <=> Hydroquinone + Fumarate (R02164, EC 1.3.5.1). Catalysed by succinate dehydrogenase flavoprotein subunit: Swoo_1835; succinate dehydrogenase iron-sulfur subunit: Swoo_1836; succinate dehydrogenase cytochrome b subunit: Swoo_1833; succinate dehydrogenase membrane anchor subunit: Swoo_1834.
7) Fumarate => (S)-Malate. (S)-Malate <=> Fumarate + H2O (R01082, EC 4.2.1.2). Catalysed by fumarate hydratase, class I: Swoo_2227; fumarate hydratase, class II: Swoo_4264.
8) (S)-Malate => Oxaloacetate. (S)-Malate + NAD+ <=> Oxaloacetate + NADH + H+ (R00342, EC 1.1.1.37). Catalysed by malate dehydrogenase: Swoo_1002.

Further reactions:
  Propenoyl-CoA <=> 3-Hydroxypropionyl-CoA. 3-Hydroxypropionyl-CoA <=> Propenoyl-CoA + H2O (R03045, EC 4.2.1.17). Catalysed by 3-hydroxyacyl-CoA dehydrogenase / enoyl-CoA hydratase / 3-hydroxybutyryl-CoA epimerase: Swoo_3026; 3-hydroxyacyl-CoA dehydrogenase / enoyl-CoA hydratase / 3-hydroxybutyryl-CoA epimerase / enoyl-CoA isomerase: Swoo_0021.
  3-Oxopropanoate => Acetyl-CoA. 3-Oxopropanoate + CoA + NAD+ <=> Acetyl-CoA + CO2 + NADH + H+ (R00705, EC 1.2.1.18, 1.2.1.27). Catalysed by malonate-semialdehyde dehydrogenase (acetylating) / methylmalonate-semialdehyde dehydrogenase: Swoo_1113, Swoo_3201.
  3-Oxopropanoate => Acetyl-CoA. 3-Oxopropanoate + CoA + NADP+ <=> Acetyl-CoA + CO2 + NADPH + H+ (R00706, EC 1.2.1.18). Catalysed by malonate-semialdehyde dehydrogenase (acetylating) / methylmalonate-semialdehyde dehydrogenase: Swoo_1113, Swoo_3201.
  Propanoyl-CoA <=> Propionyladenylate. Propionyladenylate + CoA <=> AMP + Propanoyl-CoA (R00926, EC 6.2.1.1, 6.2.1.17). Catalysed by acetyl-CoA synthetase: Swoo_2725; propionyl-CoA synthetase: Swoo_3221.
  Propionyladenylate <=> Propanoate. ATP + Propanoate <=> Diphosphate + Propionyladenylate (R01354, EC 6.2.1.1, 6.2.1.17). Catalysed by acetyl-CoA synthetase: Swoo_2725; propionyl-CoA synthetase: Swoo_3221.
  Propanoyl phosphate <=> Propanoyl-CoA. Propanoyl-CoA + Orthophosphate <=> Propanoyl phosphate + CoA (R00921, EC 2.3.1.8). Catalysed by phosphate acetyltransferase: Swoo_2887.
  2-Oxobutanoate <=> Propanoyl-CoA. 2-Oxobutanoate + CoA <=> Propanoyl-CoA + Formate (R06987, EC 2.3.1.54). Catalysed by formate C-acetyltransferase: Swoo_2883.
  Thiamin diphosphate + 2-Oxobutanoate => 2-(alpha-Hydroxypropyl)thiamine diphosphate. 2-Oxobutanoate + Thiamin diphosphate <=> 2-(alpha-Hydroxypropyl)thiamine diphosphate + CO2 (R10996, EC 1.2.4.4). Catalysed by 2-oxoisovalerate dehydrogenase E1 component subunit alpha: Swoo_2278; 2-oxoisovalerate dehydrogenase E1 component subunit beta: Swoo_2279; 2-oxoisovalerate dehydrogenase E1 component: Swoo_1035.
  2-(alpha-Hydroxypropyl)thiamine diphosphate + Enzyme N6-(lipoyl)lysine <=> Enzyme N6-(S-propyldihydrolipoyl)lysine + Thiamin diphosphate (R10997, EC 1.2.4.4). Catalysed by 2-oxoisovalerate dehydrogenase E1 component subunit alpha: Swoo_2278; 2-oxoisovalerate dehydrogenase E1 component subunit beta: Swoo_2279; 2-oxoisovalerate dehydrogenase E1 component: Swoo_1035.
  Enzyme N6-(S-propyldihydrolipoyl)lysine => Enzyme N6-(dihydrolipoyl)lysine + Propanoyl-CoA. Propanoyl-CoA + Enzyme N6-(dihydrolipoyl)lysine <=> CoA + Enzyme N6-(S-propyldihydrolipoyl)lysine (R10998, EC 2.3.1.168). Catalysed by 2-oxoisovalerate dehydrogenase E2 component (dihydrolipoyl transacylase): Swoo_2280.
  Enzyme N6-(dihydrolipoyl)lysine => Enzyme N6-(lipoyl)lysine. Enzyme N6-(dihydrolipoyl)lysine + NAD+ <=> Enzyme N6-(lipoyl)lysine + NADH + H+ (R07618, EC 1.8.1.4). Catalysed by dihydrolipoyl dehydrogenase: Swoo_0321.
  Propanoate <=> Propanoyl phosphate. ATP + Propanoate <=> ADP + Propanoyl phosphate (R01353, EC 2.7.2.1). Catalysed by acetate kinase: Swoo_2886.
  Propenoyl-CoA => Propanoyl-CoA. Propanoyl-CoA + NADP+ <=> Propenoyl-CoA + NADPH + H+ (R00919, EC 1.3.1.-). Catalysed by acrylyl-CoA reductase (NADPH): Swoo_0272.
  3-Oxopropanoate <=> beta-Alanine. L-Alanine + 3-Oxopropanoate <=> Pyruvate + beta-Alanine (R00907, EC 2.6.1.18). Catalysed by beta-alanine--pyruvate transaminase: Swoo_1114.
  beta-Alanine <=> 3-Oxopropanoate. beta-Alanine + 2-Oxoglutarate <=> 3-Oxopropanoate + L-Glutamate (R00908, EC 2.6.1.19). Catalysed by 4-aminobutyrate aminotransferase / (S)-3-amino-2-methylpropionate transaminase / 5-aminovalerate transaminase: Swoo_3862.
  Acetyl-CoA => Malonyl-CoA. ATP + Acetyl-CoA + HCO3- <=> ADP + Orthophosphate + Malonyl-CoA (R00742, EC 6.4.1.2). Catalysed by acetyl-CoA carboxylase, biotin carboxylase subunit: Swoo_0544; acetyl-CoA carboxylase biotin carboxyl carrier protein: Swoo_0545.
  (S)-Methylmalonate semialdehyde => Propanoyl-CoA. (S)-Methylmalonate semialdehyde + CoA + NAD+ <=> Propanoyl-CoA + CO2 + NADH + H+ (R00935, EC 1.2.1.27). Catalysed by malonate-semialdehyde dehydrogenase (acetylating) / methylmalonate-semialdehyde dehydrogenase: Swoo_1113, Swoo_3201.
  Succinate <=> Succinyl-CoA. ATP + Succinate + CoA <=> ADP + Orthophosphate + Succinyl-CoA (R00405, EC 6.2.1.5). Catalysed by succinyl-CoA synthetase alpha subunit: Swoo_1840; succinyl-CoA synthetase beta subunit: Swoo_1839.

Compounds on the reference map, across all species:
Acetyl-CoA; Succinate; Thiamin diphosphate; Malonyl-CoA; Succinyl-CoA; beta-Alanine; Propanoyl-CoA; 2-Oxobutanoate; Glycerone phosphate; Propanoate; (S)-Lactate; 3-Oxopropanoate; (S)-Lactaldehyde; Propanal; Acrylic acid; Methylglyoxal; Propane-1,2-diol; (S)-Methylmalonyl-CoA; Propynoate; Lactoyl-CoA; Propenoyl-CoA; 3-Hydroxypropanoate; (R)-Methylmalonyl-CoA; Methylmalonate; 2-Methylcitrate; beta-Alanyl-CoA; Propanoyl phosphate; (Z)-But-2-ene-1,2,3-tricarboxylate; (2S,3R)-3-Hydroxybutane-1,2,3-tricarboxylate; Hydroxyacetone; 3-Hydroxypropionyl-CoA; Propane-1-ol; Propionyladenylate; 2-Hydroxybutanoic acid; 3-Oxopropionyl-CoA; (S)-Methylmalonate semialdehyde; Enzyme N6-(lipoyl)lysine; Enzyme N6-(dihydrolipoyl)lysine; 2-(alpha-Hydroxypropyl)thiamine diphosphate; Enzyme N6-(S-propyldihydrolipoyl)lysine; 2-Methyl-trans-aconitate

Modules complete in this genome:
  Methylcitrate cycle (M00982)

Related pathways:
  Glycolysis / Gluconeogenesis; Citrate cycle (TCA cycle); Glycine, serine and threonine metabolism; Cysteine and methionine metabolism; Valine, leucine and isoleucine degradation; beta-Alanine metabolism; Pyruvate metabolism; C5-Branched dibasic acid metabolism; Pantothenate and CoA biosynthesis
